MapMan bin: Cell cycle organisation > mitosis and meiosis > meiotic recombination > meiotic crossover > class I interference-sensitive crossover pathway > MSH4-MSH5 Holliday junction stabilizing heterodimer
Species: Solanum lycopersicum
Database: MapMan bin assignment (PLAZA 5.0)
Identifier: 13.3.5.5.1.2
Parent bin: Cell cycle organisation > mitosis and meiosis > meiotic recombination > meiotic crossover > class I interference-sensitive crossover pathway
Child terms with annotated genes: Cell cycle organisation > mitosis and meiosis > meiotic recombination > meiotic crossover > class I interference-sensitive crossover pathway > MSH4-MSH5 Holliday junction stabilizing heterodimer > component MSH4 (1); Cell cycle organisation > mitosis and meiosis > meiotic recombination > meiotic crossover > class I interference-sensitive crossover pathway > MSH4-MSH5 Holliday junction stabilizing heterodimer > component MSH5 (1)

Cell cycle organisation > mitosis and meiosis > meiotic recombination > meiotic crossover > class I interference-sensitive crossover pathway > MSH4-MSH5 Holliday junction stabilizing heterodimer > component MSH4 (1):
LOC101263336

Cell cycle organisation > mitosis and meiosis > meiotic recombination > meiotic crossover > class I interference-sensitive crossover pathway > MSH4-MSH5 Holliday junction stabilizing heterodimer > component MSH5 (1):
Solyc10g018530.2
